Pathway: Starch and sucrose metabolism - Pseudobacter ginsenosidimutans
KEGG pathway pgo00500
Organism: Pseudobacter ginsenosidimutans (Prokaryotes > Bacteria > Bacteroidota > Pseudobacter)
Genes are placed on KEGG's reference pathway by orthology. The organism may not use every step.
Class: Metabolism > Carbohydrate metabolism

Glycogen biosynthesis, glucose-1P => glycogen/starch (module M00854, complete in this genome):
1. D-Glucose 1-phosphate => UDP-glucose. Reaction R00289. No gene is listed for this step.
2. UDP-glucose => Amylose. UDP-glucose + Amylose <=> UDP + Amylose (R00292, EC 2.4.1.11). Catalysed by glycogen synthase: FSB84_11040, FSB84_11045.
3. From the substrate of step 1: D-Glucose 1-phosphate => ADP-glucose. ATP + D-Glucose 1-phosphate <=> Diphosphate + ADP-glucose (R00948, EC 2.7.7.27). Catalysed by glucose-1-phosphate adenylyltransferase: FSB84_21940.
4. ADP-glucose => Amylose. ADP-glucose + Amylose <=> ADP + Amylose (R02421, EC 2.4.1.21). Catalysed by starch synthase: FSB84_21935, FSB84_25705.
5. Amylose <=> Starch (R02110, EC 2.4.1.18). Catalysed by 1,4-alpha-glucan branching enzyme: glgB (FSB84_21995).

Glycogen degradation, glycogen => glucose-6P (module M00855, partly present):
1. Starch => D-Glucose 1-phosphate. Starch + Orthophosphate <=> Amylose + D-Glucose 1-phosphate (R02111, EC 2.4.1.1). Catalysed by glycogen phosphorylase: glgP (FSB84_13745); 4-alpha-glucanotransferase: FSB84_22310.
2. D-Glucose 1-phosphate <=> D-Glucose 6-phosphate (R08639, EC 5.4.2.2). Catalysed by phosphoglucomutase: FSB84_22225.

Further reactions:
* D-Glucose 1-phosphate => CDP-glucose. CTP + D-Glucose 1-phosphate <=> Diphosphate + CDP-glucose (R00956, EC 2.7.7.33). Catalysed by glucose-1-phosphate cytidylyltransferase: rfbF (FSB84_20055).
* D-Glucose => D-Glucose 6-phosphate. ATP + D-Glucose <=> ADP + D-Glucose 6-phosphate (R00299, EC 2.7.1.2). Catalysed by glucokinase: glk (FSB84_25670); glucokinase: FSB84_20990, FSB84_21925.
* alpha,alpha-Trehalose => D-Glucose. alpha,alpha-Trehalose + H2O <=> 2 D-Glucose (R00010, EC 3.2.1.28). Catalysed by alpha,alpha-trehalase: treF (FSB84_04975).
* D-Glucose 6-phosphate <=> D-Fructose 6-phosphate (R00771, EC 5.3.1.9). Catalysed by glucose-6-phosphate isomerase: FSB84_26365; glucose-6-phosphate isomerase, archaeal: FSB84_00590, FSB84_00605.
* UDP-glucose + D-Glucose 6-phosphate => alpha,alpha'-Trehalose 6-phosphate. UDP-glucose + alpha-D-Glucose 6-phosphate <=> UDP + alpha,alpha'-Trehalose 6-phosphate (R02737, EC 2.4.1.15). Catalysed by trehalose 6-phosphate synthase/phosphatase: FSB84_22275.
* alpha,alpha'-Trehalose 6-phosphate => alpha,alpha-Trehalose. alpha,alpha'-Trehalose 6-phosphate + H2O <=> alpha,alpha-Trehalose + Orthophosphate (R02778, EC 3.1.3.12). Catalysed by trehalose 6-phosphate synthase/phosphatase: FSB84_22275.
* Cellobiose => D-Glucose. Cellobiose + H2O <=> 2 D-Glucose (R00306, EC 3.2.1.21). Catalysed by beta-glucosidase: FSB84_02455, bglX (FSB84_07690), bglX (FSB84_15930), FSB84_17715, FSB84_24785, FSB84_27175.
* Cellulose => Cellodextrin. Cellulose + H2O <=> Cellulose + Cellodextrin (R11307, EC 3.2.1.4). Catalysed by endoglucanase: FSB84_20490, FSB84_20985, FSB84_22545, FSB84_29300.
* Cellodextrin => Cellobiose + D-Glucose. Cellodextrin + (n-2) H2O <=> (n-2) D-Glucose + Cellobiose (R02887, EC 3.2.1.21). Catalysed by beta-glucosidase: FSB84_02455, bglX, FSB84_17715, FSB84_24785, FSB84_27175.
* Cellodextrin <=> Cellobiose (R11308, EC 3.2.1.4). Catalysed by endoglucanase: FSB84_20490, FSB84_20985, FSB84_22545, FSB84_29300.
* Starch => D-Glucose. Starch + H2O <=> D-Glucose + Starch (R01790, EC 3.2.1.3). Catalysed by glucan 1,4-alpha-glucosidase: FSB84_12945.
* Starch <=> Dextrin + Maltose (R02112, EC 3.2.1.1). Catalysed by alpha-amylase: FSB84_15515, FSB84_28460.
* Maltose => D-Glucose. Maltose + H2O <=> 2 D-Glucose (R00028, EC 3.2.1.20). Catalysed by alpha-glucosidase: FSB84_14530, FSB84_16370, FSB84_27165, FSB84_27255.
* Maltose => D-Glucose + Amylose. Amylose + n D-Glucose <=> n Maltose (R05196, EC 2.4.1.25). Catalysed by 4-alpha-glucanotransferase: FSB84_22310.
* Dextrin => D-Glucose. Dextrin + H2O <=> D-Glucose + Dextrin (R01791, EC 3.2.1.3). Catalysed by glucan 1,4-alpha-glucosidase: FSB84_12945.
* Maltodextrin => Maltose. Maltodextrin + H2O <=> Maltose (R11262, EC 3.2.1.1). Catalysed by alpha-amylase: FSB84_15515, FSB84_28460.
* Sucrose => D-Glucose + D-Fructose. Sucrose + H2O <=> D-Fructose + D-Glucose (R00801, EC 3.2.1.20). Catalysed by alpha-glucosidase: FSB84_14530, FSB84_16370, FSB84_27165, FSB84_27255.
* D-Fructose => D-Fructose 6-phosphate. ATP + D-Fructose <=> ADP + D-Fructose 6-phosphate (R00760, EC 2.7.1.4). Catalysed by fructokinase: FSB84_06760, FSB84_13025.
* Dextran <=> Isomaltose (R11309, EC 3.2.1.11). Catalysed by dextranase: FSB84_14525.
* beta-D-Glucoside => D-Glucose. beta-D-Glucoside + H2O <=> D-Glucose + ROH (R03527, EC 3.2.1.21). Catalysed by beta-glucosidase: FSB84_02455, bglX, FSB84_17715, FSB84_24785, FSB84_27175.

Modules complete in this genome:
* Glycogen biosynthesis, glucose-1P => glycogen/starch (M00854)
